Organism: Punica granatum
Source: MapMan bin assignment (PLAZA 5.0)

Co-repressor (5):
PGR031G0004, PGR031G0793, PGR102G0035, PGR142G1222, PGR142G2654

Co-repressor (1):
PGR042G2390

Co-repressor (5):
PGR004G2502, PGR083G2152, PGR102G2224, PGR119G0875, PGR083G1986

Repressor (4):
PGR083G1493, PGR102G0050, PGR083G1480, PGR142G1369

Repressor (2):
PGR044G2457, PGR083G2696

LEUNIG-SEUSS repressor complex (11):
PGR042G1127, PGR044G0509, PGR044G1174, PGR044G1421, PGR083G1558, PGR083G2075, PGR102G0674, PGR102G2756, PGR102G2938, PGR142G0206, PGR142G1073

PPD-KIX repressor complex (4):
PGR044G1682, PGR142G3561, PGR004G2239, PGR102G3228

MapMan bin: RNA biosynthesis > transcriptional regulation > transcriptional repression
Identifier: 15.5.51
Parent bin: RNA biosynthesis > transcriptional regulation
Child terms with annotated genes: RNA biosynthesis > transcriptional regulation > transcriptional repression > transcriptional co-repressor (TPL/TPR) (5); RNA biosynthesis > transcriptional regulation > transcriptional repression > transcriptional co-repressor (ECAP) (1); RNA biosynthesis > transcriptional regulation > transcriptional repression > transcriptional co-repressor (AFP/NINJA) (5); RNA biosynthesis > transcriptional regulation > transcriptional repression > transcriptional repressor (TIE/SPL) (4); RNA biosynthesis > transcriptional regulation > transcriptional repression > transcriptional repressor (NF-X1) (2); RNA biosynthesis > transcriptional regulation > transcriptional repression > LEUNIG-SEUSS repressor complex (11); RNA biosynthesis > transcriptional regulation > transcriptional repression > PPD-KIX repressor complex (4)
